# Lsm12
Organism: Mus musculus (translated from human by orthology)
Evidence: text mining, prediction, high-throughput screens or automatic expansion of pathway diagrams; not curated as such by hand
Identifier: Q9D0R8
Protein name: Protein LSM12

Text-mined or predicted regulation:
- Transcription factors without a cited paper, each regulates transcription of Lsm12: Cebpa, Ctcf, Ets1, Hnf4a [PAZAR, DoRothEA confidence D]; E2f4 [ARACNe-GTEx, PAZAR, DoRothEA confidence D]